Chemical carcinogenesis - receptor activation - Chionomys nivalis (European snow vole)
KEGG pathway cnl05207
Organism: Chionomys nivalis (European snow vole) (Eukaryotes > Animals > Mammals > Rodents)
Projected from a reference pathway through KEGG orthologs, so not all of it need apply to this organism.
Only part of this genome's gene assignments is listed here.
Class: Human Diseases > Cancer: overview

Interactions and regulation (reference wiring, genes placed by orthology):
Key: -> activation, -| inhibition, => induced expression, =| repressed expression, --- binding, -+- dissociation, ..> indirect effect, -/- lost interaction, ... state change.
Nicotine -> Chrna7; Chrna4/Chrnb2; Chrna3/Chrnb4; Chrna3/Chrnb2
Chrna4/Chrnb2 -> Jak2
Jak2 -> Stat3
Stat3 => Ccnd1
Chrna7 -> Arrb1/Arrb2; Jak2
Arrb1/Arrb2 -> Src
Src -> Raf1
Raf1 -> Rb1
Rb1 -/- E2f1
E2f1 => Birc5; Xiap; Cdc25a
4-(N-Nitrosomethylamino)-1-(3-pyridyl)-1-butanone -> Chrna7; Chrna4/Chrnb2; Chrna3/Chrnb4; Chrna3/Chrnb2
N'-Nitrosonornicotine -> Chrna7; Chrna4/Chrnb2; Chrna3/Chrnb4; Chrna3/Chrnb2
Calcium cation -> Pik3ca group (Pik3ca, Pik3cb, Pik3cd, Pik3r2, Pik3r3, Pik3r1); Hras/Kras/Nras
Pik3ca group -> Phosphatidylinositol-3,4,5-trisphosphate
Phosphatidylinositol-3,4,5-trisphosphate -> Akt2/Akt3/Akt1
Akt2/Akt3/Akt1 -> Mtor; Nfkb1/Rela; Birc5
Hras/Kras/Nras -> Raf1
Raf1 -> Map2k1 (phosphorylation)
Map2k1 -> Mapk1/Mapk3 (phosphorylation)
Mapk1/Mapk3 -> Fos; Jun; Myc; Bcl2
Serotonin -> Prkca/Prkcb/Prkcg (indirect effect)
Prkca/Prkcb/Prkcg -> Raf1
Bombesin -> Prkca/Prkcb/Prkcg (indirect effect)
L-Adrenaline -> Adrb1/Adrb2
Adrb1/Adrb2 -> 130881613 [GNAS]; Gnai1/Gnai2/Gnai3
Gnai1/Gnai2/Gnai3 -> Pik3ca group
Akt2/Akt3/Akt1 -| Bad (phosphorylation)
130881613 [GNAS] -> Adcy1 group (Adcy1, Adcy2, Adcy3, Adcy4, Adcy5, Adcy6, Adcy7, Adcy8, Adcy9)
Adcy1 group -> 3',5'-Cyclic AMP
3',5'-Cyclic AMP -> Prkaca/Prkacb
Prkaca/Prkacb -> Creb1 group (Creb1, Atf2, Atf4, Creb3l2, Creb3l1, Creb3, Creb3l4, Creb5, Atf6b, 130876082 [CREB3], 130876108 [CREB3]) (phosphorylation)
L-Noradrenaline -> Adrb1/Adrb2
Nicotine -> Adrb1/Adrb2; Chrna9
Chrna9 -> Pik3ca group
Pik3ca group -> Rps6ka3 group (Rps6ka3, Rps6ka6, Rps6ka2, Rps6ka1)
Akt2/Akt3/Akt1 -> Esr1/Esr2 (phosphorylation)
Rps6ka3 group -> Esr1/Esr2
4-(N-Nitrosomethylamino)-1-(3-pyridyl)-1-butanone -> Adrb1/Adrb2; Chrna9
Bisphenol A -> Esr1/Esr2
Esr1/Esr2 -> Src
Src -> Hras/Kras/Nras
Mapk1/Mapk3 -> Esr1/Esr2 (phosphorylation)
Estradiol-17beta -> Esr1/Esr2
Bisphenol A -> Egfr
Egfr -> Grb2
Grb2 -> Sos2/Sos1
Sos2/Sos1 -> Hras/Kras/Nras
the complex of Vdr/Fos/Jun + Esr1/Esr2 => Chrna9; Ccnd3
Arsenite/Sodium arsenite -> Egfr
Egfr -> Pik3ca group
Akt2/Akt3/Akt1 -> Mtor (indirect effect)
Mtor -| Eif4ebp1 (phosphorylation)
Mtor -> Rps6kb1/Rps6kb2 (phosphorylation)
Progesterone -> Paqr7/Paqr8; Pgr; Ar
Paqr7/Paqr8 -> Pik3ca group
Medroxyprogesterone acetate -> Paqr7/Paqr8; the complex of Pgr + Src; Pgr; Ar
the complex of Pgr + Src -> Pik3ca group; Grb2
Pgr => Ccnd1; Tnfsf11; Stat5b/130877254 [STAT5A]; Klf4; Wnt1; Notch2; Jag1
Esr1/Esr2 => Egf; Fgf20 group (Fgf20, Fgf16, Fgf5, Fgf22, Fgf18, Fgf8, Fgf4, Fgf3, Fgf7, Fgf17, Fgf9, Fgf6, Fgf10); Dll1/Dll3/Dll4
2,3,7,8-Tetrachlorodibenzodioxin -> Ahr
Benzo[a]pyrene -> Ahr
Hexachlorobenzene -> Ahr
3,3',4,4',5-Pentachlorobiphenyl -> Ahr
the complex of Ahr + Arnt => 130872656 [CYP1A1]; 130889020 [CYP1B1]; Ephx1 group (Ephx1, Ephx2, Ephx3, Ephx4, 130875056 [EPHX1])
Bis(2-ethylhexyl)phthalate -> Ppara
Di(2-ethylhexyl) adipate -> Ppara
Nafenopin -> Ppara
Clofibrate -> Ppara
Gemfibrozil -> Ppara
Trichloroacetate -> Ppara
Rxra/Rxrg => 130872656 [CYP1A1]
Ppara --- Rxra/Rxrg

Genes:
Pik3ca (130865845): phosphatidylinositol-4,5-bisphosphate 3-kinase catalytic subunit alpha/beta/delta [K00922; EC 2.7.1.153]
Pik3cb (130873443): phosphatidylinositol-4,5-bisphosphate 3-kinase catalytic subunit alpha/beta/delta [K00922; EC 2.7.1.153]
Pik3cd (130883854): phosphatidylinositol-4,5-bisphosphate 3-kinase catalytic subunit alpha/beta/delta [K00922; EC 2.7.1.153]
130875056: microsomal epoxide hydrolase [K01253; EC 3.3.2.9]
Ephx1 (130875057): microsomal epoxide hydrolase [K01253; EC 3.3.2.9]
Bad (130879614): Bcl-2-antagonist of cell death [K02158]
Bcl2 (130874323): apoptosis regulator Bcl-2 [K02161]
Nfkb1 (130889425): nuclear factor NF-kappa-B p105 subunit [K02580]
Pik3r2 (130862594): phosphoinositide-3-kinase regulatory subunit alpha/beta/delta [K02649]
Pik3r3 (130883455): phosphoinositide-3-kinase regulatory subunit alpha/beta/delta [K02649]
Pik3r1 (130887180): phosphoinositide-3-kinase regulatory subunit alpha/beta/delta [K02649]
Prkca (130876971): classical protein kinase C alpha type [K02677; EC 2.7.11.13]
Hras (130879458): GTPase HRas [K02833]
Sos2 (130882494): son of sevenless [K03099]
Sos1 (130889027): son of sevenless [K03099]
Wnt1 (130889117): wingless-type MMTV integration site family, member 1 [K03209]
Adrb1 (130879022): adrenergic receptor beta-1 [K04141]
Adrb2 (130886754): adrenergic receptor beta-2 [K04142]
Cacna1a (130863752): voltage-dependent calcium channel P/Q type alpha-1A [K04344]
Prkaca (130863702): protein kinase A [K04345; EC 2.7.11.11]
Prkacb (130889394): protein kinase A [K04345; EC 2.7.11.11]
Egf (130889359): epidermal growth factor [K04357]
Fgf20 (130863005): fibroblast growth factor [K04358]
Fgf16 (130868064): fibroblast growth factor [K04358]
Fgf5 (130876058): fibroblast growth factor [K04358]
Fgf22 (130876225): fibroblast growth factor [K04358]
Fgf18 (130877869): fibroblast growth factor [K04358]
Fgf8 (130880149): fibroblast growth factor [K04358]
Fgf4 (130880733): fibroblast growth factor [K04358]
Fgf3 (130880793): fibroblast growth factor [K04358]
Fgf7 (130881176): fibroblast growth factor [K04358]
Fgf17 (130884835): fibroblast growth factor [K04358]
Fgf9 (130885127): fibroblast growth factor [K04358]
Fgf6 (130887433): fibroblast growth factor [K04358]
Fgf10 (130887577): fibroblast growth factor [K04358]
Egfr (130875410): epidermal growth factor receptor [K04361; EC 2.7.10.1]
Grb2 (130878630): growth factor receptor-bound protein 2 [K04364]
Raf1 (130886275): RAF proto-oncogene serine/threonine-protein kinase [K04366; EC 2.7.11.1]
Map2k1 (130872680): mitogen-activated protein kinase kinase 1 [K04368; EC 2.7.12.2]
Mapk1 (130870805): mitogen-activated protein kinase 1/3 [K04371; EC 2.7.11.24]
Mapk3 (130879475): mitogen-activated protein kinase 1/3 [K04371; EC 2.7.11.24]
Rps6ka3 (130867305): ribosomal protein S6 kinase alpha-1/2/3/6 [K04373; EC 2.7.11.1]
Rps6ka6 (130868504): ribosomal protein S6 kinase alpha-1/2/3/6 [K04373; EC 2.7.11.1]
Rps6ka2 (130869336): ribosomal protein S6 kinase alpha-1/2/3/6 [K04373; EC 2.7.11.1]
Rps6ka1 (130883412): ribosomal protein S6 kinase alpha-1/2/3/6 [K04373; EC 2.7.11.1]
Atf4 (130888772): cyclic AMP-dependent transcription factor ATF-4 [K04374]
Myc (130888735): Myc proto-oncogene protein [K04377]
Fos (130883146): proto-oncogene protein c-fos [K04379]
Arrb1 (130865046): beta-arrestin [K04439]
Arrb2 (130877780): beta-arrestin [K04439]
Jak2 (130879302): Janus kinase 2 [K04447; EC 2.7.10.2]
Jun (130884233): transcription factor AP-1 [K04448]
Atf2 (130864646): cyclic AMP-dependent transcription factor ATF-2 [K04450]
Akt2 (130862153): RAC serine/threonine-protein kinase [K04456; EC 2.7.11.1]
Akt3 (130874822): RAC serine/threonine-protein kinase [K04456; EC 2.7.11.1]
Akt1 (130882484): RAC serine/threonine-protein kinase [K04456; EC 2.7.11.1]
Ccnd1 (130880652): G1/S-specific cyclin-D1 [K04503]
Gnai1 (130866963): guanine nucleotide-binding protein G(i) subunit alpha [K04630]
Gnai2 (130872781): guanine nucleotide-binding protein G(i) subunit alpha [K04630]
Gnai3 (130890223): guanine nucleotide-binding protein G(i) subunit alpha [K04630]
130881613: guanine nucleotide-binding protein G(s) subunit alpha [K04632]
Rps6kb1 (130878450): ribosomal protein S6 kinase beta [K04688; EC 2.7.11.1]
Rps6kb2 (130879435): ribosomal protein S6 kinase beta [K04688; EC 2.7.11.1]
Stat3 (130877197): signal transducer and activator of transcription 3 [K04692]
Xiap (130867731): E3 ubiquitin-protein ligase XIAP [K04725; EC 2.3.2.27]
Rela (130880360): transcription factor p65 [K04735]
Chrna3 (130872995): nicotinic acetylcholine receptor alpha-3 [K04805]
Chrna4 (130881695): nicotinic acetylcholine receptor alpha-4 [K04806]
Chrna7 (130865514): nicotinic acetylcholine receptor alpha-7 [K04809]
Chrna9 (130876284): nicotinic acetylcholine receptor alpha-9 [K04810]
Chrnb2 (130890238): nicotinic acetylcholine receptor beta-2 [K04813]
Chrnb4 (130872945): nicotinic acetylcholine receptor beta-4 [K04815]
Cacna1b (130864501): voltage-dependent calcium channel N type alpha-1B [K04849]
Cacna1c (130876870): voltage-dependent calcium channel L type alpha-1C [K04850]
Cacna1d (130875164): voltage-dependent calcium channel L type alpha-1D [K04851]
Cacna1f (130868045): voltage-dependent calcium channel L type alpha-1F [K04853]
Cacna1s (130874212): voltage-dependent calcium channel L type alpha-1S [K04857]
Tnfsf11 (130885304): tumor necrosis factor ligand superfamily member 11 [K05473]
Src (130881201): tyrosine-protein kinase Src [K05704; EC 2.7.10.2]
Creb1 (130864321): cyclic AMP-responsive element-binding protein 1 [K05870]
Dll1 (130869422): delta [K06051]
Dll3 (130870251): delta [K06051]
Dll4 (130881285): delta [K06051]
Jag1 (130881664): jagged-1 [K06052]
Rb1 (130884647): retinoblastoma-associated protein [K06618]
Cdc25a (130873775): M-phase inducer phosphatase 1 [K06645; EC 3.1.3.48]
Mtor (130883329): serine/threonine-protein kinase mTOR [K07203; EC 2.7.11.1]
Eif4ebp1 (130862912): eukaryotic translation initiation factor 4E binding protein 1 [K07205]
Ppara (130888710): peroxisome proliferator-activated receptor alpha [K07294]
130872656: cytochrome P450 family 1 subfamily A1 [K07408; EC 1.14.14.1]
130889020: cytochrome P450 family 1 subfamily B1 [K07410; EC 1.14.14.1]
Kras (130872316): GTPase KRas [K07827]
Nras (130889791): GTPase NRas [K07828]
Adcy1 (130875491): adenylate cyclase 1 [K08041; EC 4.6.1.1]
Adcy2 (130887307): adenylate cyclase 2 [K08042; EC 4.6.1.1]
Adcy3 (130873203): adenylate cyclase 3 [K08043; EC 4.6.1.1]
Adcy4 (130885219): adenylate cyclase 4 [K08044; EC 4.6.1.1]
Adcy5 (130871078): adenylate cyclase 5 [K08045; EC 4.6.1.1]
Adcy6 (130888520): adenylate cyclase 6 [K08046; EC 4.6.1.1]
Adcy7 (130863342): adenylate cyclase 7 [K08047; EC 4.6.1.1]
Adcy8 (130888580): adenylate cyclase 8 [K08048; EC 4.6.1.1]
Adcy9 (130876878): adenylate cyclase 9 [K08049; EC 4.6.1.1]
Rxra (130864641): retinoid X receptor alpha [K08524]
Rxrg (130874449): retinoid X receptor gamma [K08526]
Vdr (130888729): vitamin D3 receptor [K08539]
Esr1 (130870239): estrogen receptor alpha [K08550]
Esr2 (130882527): estrogen receptor beta [K08551]
Pgr (130873231): progesterone receptor [K08556]
Ar (130867417): androgen receptor [K08557]
Ephx2 (130884846): soluble epoxide hydrolase / lipid-phosphate phosphatase [K08726; EC 3.3.2.10, 3.1.3.76]
Birc5 (130878784): baculoviral IAP repeat-containing protein 5 isoform X1 [K08731]
Creb5 (130879277): cyclic AMP-responsive element-binding protein 5 [K09047]
130876082: cyclic AMP-responsive element-binding protein 3 [K09048]
130876108: cyclic AMP-responsive element-binding protein 3 [K09048]
Creb3l2 (130879071): cyclic AMP-responsive element-binding protein 3 [K09048]
Creb3l1 (130881356): cyclic AMP-responsive element-binding protein 3 [K09048]
Creb3 (130888190): cyclic AMP-responsive element-binding protein 3 [K09048]
Creb3l4 (130889670): cyclic AMP-responsive element-binding protein 3 [K09048]
Atf6b (130862206): cyclic AMP-dependent transcription factor ATF-6 beta [K09049]
Ahr (130882957): aryl hydrocarbon receptor [K09093]
Arnt (130890173): aryl hydrocarbon receptor nuclear translocator [K09097]
Hsp90b1 (130866322): heat shock protein 90kDa beta [K09487]
Ccnd3 (130890551): G1/S-specific cyclin-D3 [K10152]
130877254: signal transducer and activator of transcription 5A [K11223]
Stat5b (130877112): signal transducer and activator of transcription 5B [K11224]
Kpnb1 (130877228): importin subunit beta-1 [K14293]
Kpna5 (130870179): importin subunit alpha-6/7 [K15042]
Kpna6 (130883633): importin subunit alpha-6/7 [K15042]
Kpna7 (130871703): importin subunit alpha-1/8 [K15043]
Kpna2 (130877688): importin subunit alpha-1/8 [K15043]
E2f1 (130881476): transcription factor E2F1 [K17454]
Aipl1 (130878433): AH receptor-interacting protein [K17767]
Aip (130879043): AH receptor-interacting protein [K17767]
Klf4 (130887900): krueppel-like factor 4 [K17846]
Prkcb (130879156): classical protein kinase C beta type [K19662; EC 2.7.11.13]
Prkcg (130869888): classical protein kinase C gamma type [K19663; EC 2.7.11.13]
Notch2 (130889390): Notch 2 [K20994]
Ephx3 (130882061): epoxide hydrolase 3 [K22368; EC 3.3.2.10]
Ephx4 (130875685): epoxide hydrolase 4 [K22369; EC 3.3.-.-]
Kpna4 (130865844): importin subunit alpha-4/3 [K23583]
Kpna3 (130884809): importin subunit alpha-4/3 [K23583]
Kpna1 (130871162): importin subunit alpha-5 [K23940]
Paqr7 (130883702): membrane progestin receptor alpha [K25039]
Paqr8 (130862164): membrane progestin receptor beta [K25040]
